# RNA processing > messenger ribonucleoparticle (mRNP) export > TREX/THO mRNP trafficking complex > regulatory mRNA export factor (ZC11A)

Organism: Oropetium thomaeum
Source: MapMan bin assignment (PLAZA 5.0)

Genes assigned to this bin (3):
- Ot_Chr6_g02037
- Ot_Chr1_g26396
- Ot_Chr5_g03096

Identifier: 16.10.1.6
Parent bin: RNA processing > messenger ribonucleoparticle (mRNP) export > TREX/THO mRNP trafficking complex
